A KEGG organism pathway
Organism: Epargyreus clarus (Eukaryotes > Animals > Insects > Lepidoptera)
The steps and any description are KEGG's general ones. This genome's genes are matched to them by orthology.
Only part of this genome's gene assignments is listed here.

Reactions:
* 5'-Deoxy-5-fluorocytidine => Doxifluridine (JP19/INN). 5'-Deoxy-5-fluorocytidine + H2O <=> 5'-Deoxy-5-fluorouridine + Ammonia (R08221, EC 3.5.4.5). Catalysed by cytidine deaminase: 140753870.
* Fluorouracil (JP19/USP/INN) => 5,6-Dihydro-5-fluorouracil. 5-FU + NADPH + H+ <=> 5,6-Dihydro-5-fluorouracil + NADP+ (R08226, EC 1.3.1.2). Catalysed by dihydropyrimidine dehydrogenase (NADP+): su(r) (140744163).
* alpha-Fluoro-beta-ureidopropionic acid => alpha-Fluoro-beta-alanine. alpha-Fluoro-beta-ureidopropionic acid + H2O <=> alpha-Fluoro-beta-alanine + CO2 + Ammonia (R08228, EC 3.5.1.6). Catalysed by beta-ureidopropionase: 140749227.
* 5-Fluorouridine => 5-Fluorouridine monophosphate. 5-Fluorouridine + ATP <=> 5-Fluorouridine monophosphate + ADP (R08232, EC 2.7.1.48). Catalysed by uridine kinase: Uck (140746994), l(2)k01209 (140755806).
* 5-Fluorouridine monophosphate => 5-Fluorouridine diphosphate. ATP + 5-Fluorouridine monophosphate <=> ADP + 5-Fluorouridine diphosphate (R11891, EC 2.7.4.14). Catalysed by UMP-CMP kinase: Dak1 (140752214).
* 5-Fluorouridine diphosphate => 5-Fluorodeoxyuridine diphosphate. 5-Fluorodeoxyuridine diphosphate + Thioredoxin disulfide + H2O <=> 5-Fluorouridine diphosphate + Thioredoxin (R11893, EC 1.17.4.1). Catalysed by ribonucleoside-diphosphate reductase subunit M1: RnrL (140749474); ribonucleoside-diphosphate reductase subunit M2: RnrS (140755890).
* 5-Fluorodeoxyuridine diphosphate => 5-Fluorodeoxyuridine triphosphate. ATP + 5-Fluorodeoxyuridine diphosphate <=> ADP + 5-Fluorodeoxyuridine triphosphate (R11895, EC 2.7.4.6). Catalysed by nucleoside-diphosphate kinase: awd (140746844), 140750819, nmdyn-D7 (140750833), 140754042.
* 5-Fluorodeoxyuridine triphosphate => 5-Fluorodeoxyuridine monophosphate. 5-Fluorodeoxyuridine triphosphate + H2O <=> 5-Fluorodeoxyuridine monophosphate + Diphosphate (R11896, EC 3.6.1.23). Catalysed by dUTP diphosphatase: dUTPase (140745474).
* 5-Fluorodeoxyuridine monophosphate => 5-Fluorodeoxyuridine diphosphate. ATP + 5-Fluorodeoxyuridine monophosphate <=> ADP + 5-Fluorodeoxyuridine diphosphate (R11892, EC 2.7.4.14). Catalysed by UMP-CMP kinase: Dak1.
* 5-Fluorouridine diphosphate => 5-Fluorouridine triphosphate. ATP + 5-Fluorouridine diphosphate <=> ADP + 5-Fluorouridine triphosphate (R11894, EC 2.7.4.6). Catalysed by nucleoside-diphosphate kinase: awd, 140750819, nmdyn-D7, 140754042.
* Fluorouracil (JP19/USP/INN) => 5-Fluorouridine monophosphate. 5-FU + 5-Phospho-alpha-D-ribose 1-diphosphate <=> 5-Fluorouridine monophosphate + Diphosphate (R08231, EC 2.4.2.10). Catalysed by uridine monophosphate synthetase: r-l (140744471).
* Mercaptopurine (INN) => 6-Thiourate. 6-Mercaptopurine + 2 H2O + 2 Oxygen <=> 6-Thiourate + 2 Hydrogen peroxide (R08235, EC 1.17.3.2). Catalysed by xanthine dehydrogenase/oxidase: Xdh2 (140749508), 140751027, 140753653, 140757587, 140757597, 140757632.
* 6-Thioxanthine 5'-monophosphate => 6-Thioguanosine monophosphate. 6-Thioxanthine 5'-monophosphate + ATP + L-Glutamine + H2O <=> 6-Thioguanosine monophosphate + AMP + Diphosphate + L-Glutamate (R08244, EC 6.3.5.2). Catalysed by GMP synthase (glutamine-hydrolysing): bur (140754182).
* 6-Mercaptopurine ribonucleoside triphosphate => 6-Thioinosine-5'-monophosphate. 6-Mercaptopurine ribonucleoside triphosphate + H2O <=> 6-Thioinosine-5'-monophosphate + Diphosphate (R08243, EC 3.6.1.66). Catalysed by XTP/dITP diphosphohydrolase: 140748380.
* SN-38 => SN38 glucuronide. SN-38 + UDP-glucuronate <=> SN38 glucuronide + UDP (R08259, EC 2.4.1.17). Catalysed by glucuronosyltransferase: Ugt2 (140742792), UGT47A1 (140742862), 140743922, UGT44A1 (140743954), 140745336, 140745733, UGT46A2 (140749861), UGT41A1 (140751309), 140753560, 140754965, 140754967, 140754969, 140754972, 140754992, 140754995, 140754996, 140755027, 140755029, 140755030, 140755134, 140755371, 140757131, 140757132.
* SN38 glucuronide => SN-38. SN38 glucuronide + H2O <=> SN-38 + D-Glucuronate (R08260, EC 3.2.1.31). Catalysed by beta-glucuronidase: 140757515.

The pathway described above: Drug metabolism - other enzymes - Epargyreus clarus
KEGG pathway eclr00983
Class: Metabolism > Xenobiotics biodegradation and metabolism
